Gut microbiome atlas model msp_0425: Pantothenate and CoA biosynthesis
Organism: unclassified Clostridiales 6 (metagenomic species pangenome msp_0425)
13 reactions.
The model file names no subsystems; reactions are grouped by the subsystem or pathway that their identifiers have in BiGG, VMH, KEGG or MetaCyc, so a group may be only a fragment of its pathway.

1. 2-Acetolactate pyruvate-lyase (carboxylating), EC 2.2.1.6, 4.1.3.18
   2 Pyruvate + H+ -> CO2 + ALCTT  (cytosol)

2. 2,3-Dihydroxy-3-methylbutanoate:NADP+ oxidoreductase (isomerizing), EC 1.1.1.86
   NADPH + H+ + ALCTT -> NADP + 2,3-Dihydroxy-isovalerate  (cytosol)

3. 2,3-Dihydroxy-3-methylbutanoate hydro-lyase, EC 4.2.1.9
   2,3-Dihydroxy-isovalerate -> H2O + 3-Methyl-2-oxobutanoate  (cytosol)

4. 5,10-Methylenetetrahydrofolate:3-methyl-2-oxobutanoate, EC 2.1.2.11
   H2O + 3-Methyl-2-oxobutanoate + 5-10-Methylenetetrahydrofolate <-> Tetrahydrofolate + 2-Dehydropantoate  (cytosol)

5. (R)-Pantoate:NADP+ 2-oxidoreductase, EC 1.1.1.169
   NADPH + H+ + 2-Dehydropantoate -> NADP + Pantoate  (cytosol)

6. ATP:pantothenate 4'-phosphotransferase, EC 2.7.1.33, 2.7.1.34
   ATP + Pantetheine -> ADP + Phosphopantetheine  (cytosol)

7. ATP:pantetheine-4'-phosphate adenylyltransferase, EC 2.7.7.3
   ATP + Phosphopantetheine <-> PPi + Dephospho-CoA  (cytosol)

8. ATP:dephospho-CoA 3'-phosphotransferase, EC 2.7.1.24
   ATP + Dephospho-CoA -> ADP + CoA  (cytosol)

9. ATP:pantothenate 4'-phosphotransferase, EC 2.7.1.33
   ATP + N-Pantothenoylcysteine <-> ADP + (R)-4'-Phosphopantothenoyl-L-cysteine  (cytosol)

10. N-[(R)-4'-Phosphopantothenoyl]-L-cysteine carboxy-lyase, EC 4.1.1.36
   H+ + (R)-4'-Phosphopantothenoyl-L-cysteine -> CO2 + Phosphopantetheine  (cytosol)

11. CoA:apo-[acyl-carrier-protein] pantetheinephosphotransferase, EC 2.7.8.7
   CoA + apo-ACP -> Adenosine 3-5-bisphosphate + ACP  (cytosol)

12. ATP:pantothenate 4'-phosphotransferase, EC 2.7.1.33
   ATP + PAN -> ADP + 4-phosphopantothenate  (cytosol)

13. phosphopantothenate-cysteine ligase, EC 6.3.2.5
   CTP + L-Cysteine + 4-phosphopantothenate -> PPi + CMP + (R)-4'-Phosphopantothenoyl-L-cysteine  (cytosol)